One subsystem of EMBL GEMs Enterococcus malodoratus ATCC 43197, a genome-scale metabolic model of Enterococcus malodoratus ATCC 43197: 34 reactions and 1 gene.
The model file names no subsystems; reactions are grouped by the subsystem or pathway that their identifiers have in BiGG, VMH, KEGG or MetaCyc, so a group may be only a fragment of its pathway.

reaction | equation | compartment | EC | gene rule | PMID
23cAMP transport via diffusion (extracellular to periplasm) | 2',3'-Cyclic AMP [extracellular space] <=> 2',3'-Cyclic AMP [periplasm] | several | - | - | -
23cCMP transport via diffusion (extracellular to periplasm) | 2',3'-Cyclic CMP [extracellular space] <=> 2',3'-Cyclic CMP [periplasm] | several | - | - | -
23cGMP transport via diffusion (extracellular to periplasm) | 2',3'-Cyclic GMP [extracellular space] <=> 2',3'-Cyclic GMP [periplasm] | several | - | - | -
23cUMP transport via diffusion (extracellular to periplasm) | 2',3'-Cyclic UMP [extracellular space] <=> 2',3'-Cyclic UMP [periplasm] | several | - | - | -
3 hydroxyphenylacetic acid transport via diffusion extracellular to periplasm | 3 Hydroxyphenylacetic acid [extracellular space] <=> 3 Hydroxyphenylacetic acid [periplasm] | several | - | WP_010742338.1 | -
N-acetylmuramate transport via diffusion (extracellular to periplasm) | N-Acetylmuramate [extracellular space] => N-Acetylmuramate [periplasm] | several | - | - | -
Adenine transport via diffusion (extracellular to periplasm) | Adenine [extracellular space] <=> Adenine [periplasm] | several | - | - | -
Agmatine transport via diffusion (extracellular to periplasm) | Agmatine [extracellular space] <=> Agmatine [periplasm] | several | - | - | -
L-ascorbate transport via diffusion (extracellular to periplasm) | L-Ascorbate [extracellular space] <=> L-Ascorbate [periplasm] | several | - | - | -
Calcium (Ca+2) transport via diffusion (extracellular to periplasm) | Calcium [extracellular space] <=> Calcium [periplasm] | several | 3.6.3.8 | - | -
Cadmium (Cd+2) transport via diffusion (extracellular to periplasm) | Cadmium [extracellular space] <=> Cadmium [periplasm] | several | - | - | -
Citrate transport via diffusion (extracellular to periplasm) | Citrate [extracellular space] <=> Citrate [periplasm] | several | - | - | -
Cellobiose transport transport via diffusion extracellular to periplasm | Cellobiose [extracellular space] <=> Cellobiose [periplasm] | several | - | WP_010742338.1 | -
Cellobiose transport via permease | Cellobiose [periplasm] => Cellobiose [cytosol] | several | - | - | -
Chloride (Cl-1) transport via diffusion (extracellular to periplasm) | Chloride [extracellular space] <=> Chloride [periplasm] | several | - | - | -
L-carnitine transport via diffusion (extracellular to periplasm) | L-Carnitine [extracellular space] <=> L-Carnitine [periplasm] | several | - | - | -
Copper (Cu+2) transport via diffusion (extracellular to periplasm) | Cu2+ [extracellular space] <=> Cu2+ [periplasm] | several | - | - | -
D-arabinose transport via diffusion (extracellular to periplasm) | D Arabinose [extracellular space] <=> D Arabinose [periplasm] | several | - | WP_010742338.1 | -
Formaldehyde transport via diffusion (extracellular to periplasm) | Formaldehyde [extracellular space] <=> Formaldehyde [periplasm] | several | - | - | -
D-fructose transport via diffusion (extracellular to periplasm) | D-Fructose [extracellular space] <=> D-Fructose [periplasm] | several | - | - | -
D-fructuronate transport via diffusion (extracellular) | D-Fructuronate [extracellular space] <=> D-Fructuronate [periplasm] | several | - | - | -
Fumarate transport via diffusion (extracellular to periplasm) | Fumarate [extracellular space] <=> Fumarate [periplasm] | several | - | - | -
Guanosine transport via diffusion (extracellular to periplasm) | Guanosine [extracellular space] <=> Guanosine [periplasm] | several | - | - | -
H2O transport via diffusion (extracellular to periplasm) | H2O [extracellular space] <=> H2O [periplasm] | several | - | none (spontaneous) | -
H2s transport via diffusion (extracellular to periplasm) | Hydrogen sulfide [extracellular space] <=> Hydrogen sulfide [periplasm] | several | - | - | -
Citrate transport via diffusion extracellular to periplasm | Isocitrate [extracellular space] <=> Isocitrate [periplasm] | several | - | - | -
Potassium transport via diffusion (extracellular to periplasm) | Potassium [extracellular space] <=> Potassium [periplasm] | several | - | - | -
2-O-alpha-mannosyl-D-glycerate transport via diffusion (extracellular to periplasm) | 2(alpha-D-Mannosyl)-D-glycerate [extracellular space] <=> 2(alpha-D-Mannosyl)-D-glycerate [periplasm] | several | - | - | -
Melibiose transport via diffusion (extracellular to periplasm) | Melibiose [extracellular space] <=> Melibiose [periplasm] | several | - | - | -
Magnesium (Mg+2) transport via diffusion (extracellular to periplasm) | Magnesium [extracellular space] <=> Magnesium [periplasm] | several | - | - | -
Ammonia transport via diffusion (extracellular to periplasm) | Ammonium [extracellular space] <=> Ammonium [periplasm] | several | - | none (spontaneous) | -
Raffinose transport transport via diffusion extracellular to periplasm | Raffinose [extracellular space] <=> Raffinose [periplasm] | several | - | WP_010742338.1 | -
Ribose transport via diffusion (extracellular to periplasm) | D-Ribose [extracellular space] <=> D-Ribose [periplasm] | several | - | - | -
Salicin transport transport via diffusion extracellular to periplasm | Salicin [extracellular space] <=> Salicin [periplasm] | several | - | WP_010742338.1 | -

Subsystem: Transport, Outer Membrane Porin